Staphylococcus simulans IVB6209

Carbohydrate-active enzymes of this genome, by CAZy family (locus or protein name [GenBank protein]).
Taxonomy ID: 1286
Lineage: cellular organisms; Bacteria; Bacillati; Bacillota; Bacilli; Caryophanales; Staphylococcaceae; Staphylococcus
Glycoside Hydrolases (GH) in 14 proteins; GlycosylTransferases (GT) in 23 proteins; Carbohydrate Esterases (CE) in 2 proteins; Carbohydrate-Binding Modules (CBM) in 4 proteins

GH1
  MUA41_09585 (LacG) [UXR37282.1]
GH2
  MUA41_02580 [UXR38360.1]
GH13
  MUA41_12430 (TreC) [UXR37796.1]
GH32
  MUA41_07685 [UXR36916.1]
  MUA41_04770 [UXR38764.1]
GH33
  MUA41_12825 [UXR37869.1]
GH35
  MUA41_00755 [UXR38030.1]
GH36
  MUA41_00295 [UXR37939.1]
GH73
  MUA41_09645 [UXR37294.1]
  MUA41_05695 [UXR38907.1]
  MUA41_00265 [UXR37933.1]
  MUA41_03400 [UXR38516.1]
GH170
  MUA41_01695 [UXR38195.1]
GHnc
  MUA41_04495 [UXR38718.1]
GT2
  MUA41_01610 [UXR38179.1]
  MUA41_08800 [UXR37129.1]
  MUA41_11415 [UXR37622.1]
  MUA41_12650 [UXR37837.1]
  MUA41_01905 [UXR38236.1]
GT4
  MUA41_07100 (BshA) [UXR36803.1]
  MUA41_01885 [UXR38232.1]
  MUA41_08780 [UXR37125.1]
  MUA41_08805 [UXR37130.1]
  MUA41_01565 [UXR38170.1]
  MUA41_03070 [UXR38454.1]
  MUA41_01605 [UXR38178.1]
  MUA41_01875 [UXR38230.1]
GT8
  MUA41_03915 [UXR38617.1]
GT26
  MUA41_11470 [UXR37632.1]
GT28
  MUA41_07260 [UXR36833.1]
  MUA41_09885 [UXR37338.1]
GT51
  MUA41_05885 [UXR38944.1]
  MUA41_07140 [UXR36811.1]
  MUA41_05150 (SgtB) [UXR38837.1]
GT119
  MUA41_09245 [UXR37214.1]
  MUA41_04575 [UXR38732.1]
  MUA41_02960 [UXR38432.1]
CE9
  MUA41_00780 (NagA) [UXR38034.1]
  MUA41_02030 (NagA) [UXR38261.1]
CBM50
  MUA41_07000 (EbpS) [UXR36785.1]
  MUA41_10770 [UXR37505.1]
CBM50+CBM50
  MUA41_11320 [UXR37604.1]
CBM50+CBM50+CBM50
  MUA41_12490 [UXR37807.1]